# Cellular respiration > oxidative phosphorylation > NADH dehydrogenase complex > module N (electron input)

Organism: Actinidia chinensis
Source: MapMan bin assignment (PLAZA 5.0)

Cellular respiration > oxidative phosphorylation > NADH dehydrogenase complex > module N (electron input) > component NQO1 (2):
Actinidia08082, Actinidia09668

Cellular respiration > oxidative phosphorylation > NADH dehydrogenase complex > module N (electron input) > component NQO2 (2):
Actinidia09093 Actinidia19981

Cellular respiration > oxidative phosphorylation > NADH dehydrogenase complex > module N (electron input) > component NQO3 (1):
- Actinidia35722

Identifier: 2.4.1.1
Parent bin: Cellular respiration > oxidative phosphorylation > NADH dehydrogenase complex
Child terms with annotated genes: Cellular respiration > oxidative phosphorylation > NADH dehydrogenase complex > module N (electron input) > component NQO1 (2); Cellular respiration > oxidative phosphorylation > NADH dehydrogenase complex > module N (electron input) > component NQO2 (2); Cellular respiration > oxidative phosphorylation > NADH dehydrogenase complex > module N (electron input) > component NQO3 (1)
